1-deoxy-D-xylulose 5-phosphate biosynthesis in Vibrio comitans NBRC 102076

Class: Metabolic intermediate biosynthesis. Proteins placed by automatic annotation (unreviewed entries).

Sub-pathway: 1-deoxy-D-xylulose 5-phosphate from D-glyceraldehyde 3-phosphate and pyruvate
Step 1 of 1: 1-deoxy-D-xylulose-5-phosphate synthase (EC 2.2.1.7). Genes: dxs (VCO01S_07610, A0A4Y3IKW9)
  D-glyceraldehyde 3-phosphate + pyruvate + H(+) = 1-deoxy-D-xylulose 5-phosphate + CO2 [RHEA:12605]
